One subsystem of Gemmobacter-aquarius (paromita98/RECONSTRUCTION-OF-GENOME-SCALE-METABOLIC-MODEL), a genome-scale metabolic model of Paragemmobacter aquarius: 7 reactions and 3 genes.

reaction | equation | compartment | EC | gene rule | PMID
(2S,3R)-3-hydroxybutane-1,2,3-tricarboxylate pyruvate-lyase (succinate-forming) | Methylisocitrate ⇌ Pyruvate + Succinate | cytosol | 4.1.3.30 | - | -
methyisocitrate lyase, mitochondrial | 2-Methylcitrate ⇌ Pyruvate + Succinate | cytosol | 4.1.3.30 | - | -
Propanoate:CoA ligase (AMP-forming) | ATP + CoA + Propionate → PPi + H+ + AMP + Propionyl-CoA | cytosol | 6.2.1.17 | NZ_CP028918_1_2774099_2775967 or NZ_CP028918_1_3220655_3218724 | -
propanoyl-CoA:oxaloacetate C-propanoyltransferase (thioester-hydrolysing, 1-carboxyethyl-forming) | H2O + Oxaloacetate + Propionyl-CoA → H+ + CoA + 2-Methylcitrate | cytosol | 2.3.3.5, 4.1.3.31 | - | -
ATP:propanoate adenylyltransferase | ATP + Propionate → PPi + Propionyladenylate | cytosol | 6.2.1.17 | NZ_CP028918_1_2774099_2775967 or NZ_CP028918_1_3220655_3218724 | -
Propionyladenylate:CoA propionyltransferase | CoA + Propionyladenylate → H+ + AMP + Propionyl-CoA | cytosol | 6.2.1.17 | NZ_CP028918_1_2774099_2775967 or NZ_CP028918_1_3220655_3218724 | -
(2S,3R)-3-Hydroxybutane-1,2,3-tricarboxylate hydro-lyase | Methylisocitrate ⇌ H2O + cis-2-Methylaconitate | cytosol | 4.2.1.99 | NZ_CP028918_1_2291688_2294363 | -

Subsystem: 2-methylcitrate cycle II